Organism: Chenopodium quinoa
Source: MapMan bin assignment (MapMan store resource 546)

Genes assigned to this bin (6):
aur62009304-ra, aur62033829-ra, aur62035753-ra, aur62040038-ra, aur62041719-ra, aur62041779-ra

MapMan bin: Cell wall organisation > hemicellulose > xylan > biosynthesis > xylosyltransferase activities > xylosyltransferase (IRX9)
Identifier: 21.2.2.1.3.1
Parent bin: Cell wall organisation > hemicellulose > xylan > biosynthesis > xylosyltransferase activities
